CTP biosynthesis via salvage pathway in Targowskia paracuniculus

Class: Pyrimidine metabolism. Proteins placed by automatic annotation (unreviewed entries).

Sub-pathway: CTP from cytidine
Step 1 of 3: uridine/cytidine kinase (EC 2.7.1.48). Genes: udk (B0187_09520, A0A1T0AQ07)
  cytidine + ATP = CMP + ADP + H(+) [RHEA:24674]
  uridine + ATP = UMP + ADP + H(+) [RHEA:16825]
